Organism: Celerinatantimonas diazotrophica. Proteins placed by automatic annotation (unreviewed entries).

Sub-pathway: formate from pyruvate
Step 1 of 1: formate C-acetyltransferase (EC 2.3.1.54). Genes: EV690_1988 (A0A4V2PPQ9)
  formate + acetyl-CoA = pyruvate + CoA [RHEA:11844]

Pathway: pyruvate fermentation (fermentation) in Celerinatantimonas diazotrophica.
